Molybdopterin biosynthesis in Pseudonocardia ammonioxydans

Class: Cofactor biosynthesis. Proteins placed by automatic annotation (unreviewed entries).

Member: molybdopterin molybdotransferase (EC 2.10.1.1). Genes: SAMN05216207_1001355 (A0A1I4SBY8), SAMN05216207_103744 (A0A1I5FF17)
  adenylyl-molybdopterin + molybdate = Mo-molybdopterin + AMP + H(+) [RHEA:35047]
Member: GTP 3',8-cyclase (EC 4.1.99.22). Genes: moaA (SAMN05216207_1001223, A0A1I4S3F9)
  GTP + AH2 + S-adenosyl-L-methionine = (8S)-3',8-cyclo-7,8-dihydroguanosine 5'-triphosphate + 5'-deoxyadenosine + L-methionine + A + H(+) [RHEA:49576]
Member: cyclic pyranopterin monophosphate synthase (EC 4.6.1.17). Genes: moaC (SAMN05216207_1001368, A0A1I4SCM8)
  (8S)-3',8-cyclo-7,8-dihydroguanosine 5'-triphosphate = cyclic pyranopterin phosphate + diphosphate [RHEA:49580]
Other members. Genes: SAMN05216207_1001369 (A0A1I4SCT2)
